Menaquinone biosynthesis in Thermomonas brevis

Class: Quinol/quinone metabolism. Proteins placed by automatic annotation (unreviewed entries).

Sub-pathway: menaquinol from 1,4-dihydroxy-2-naphthoate
Step 2 of 2: demethylmenaquinone methyltransferase (EC 2.1.1.163); 2-methoxy-6-polyprenyl-1,4-benzoquinol methylase (EC 2.1.1.201). Genes: ubiE (H9L17_09245, A0A7G9QPZ2)
  a 2-demethylmenaquinol + S-adenosyl-L-methionine = a menaquinol + S-adenosyl-L-homocysteine + H(+) [RHEA:42640]
  a 2-methoxy-6-(all-trans-polyprenyl)benzene-1,4-diol + S-adenosyl-L-methionine = a 5-methoxy-2-methyl-3-(all-trans-polyprenyl)benzene-1,4-diol + S-adenosyl-L-homocysteine + H(+) [RHEA:28286]
